Target: Herc2
Organism: Rattus norvegicus (translated from human by orthology)
Evidence: text mining, prediction, high-throughput screens or automatic expansion of pathway diagrams; not curated as such by hand
Identifier: D4ACN3

Text-mined or predicted regulation:
- Phosphorylation at Ser2872 by Egf [BEL-Large-Corpus; PMID 17081983]